MapMan bin: Vesicle trafficking > post-Golgi trafficking > vacuolar protein sorting > storage vacuole sorting receptor (RMR)
Species: Vaccinium macrocarpon
Database: MapMan bin assignment (PLAZA 5.0)
Identifier: 22.3.3.2
Parent bin: Vesicle trafficking > post-Golgi trafficking > vacuolar protein sorting

Genes assigned to this bin (1):
- vmacro00762
